Terpenoid backbone biosynthesis in Gemella sanguinis ATCC700632
Subsystem of AGORA2 Gemella sanguinis ATCC700632, a genome-scale metabolic model of Gemella sanguinis ATCC700632, version 2.01. It holds 7 reactions and 4 genes.
Reactions are grouped by the subsystem they have in other AGORA2 strains.

1. 1-deoxy-D-xylulose 5-phosphate synthase, EC 4.1.3.37
   Glyceraldehyde 3-phosphate + proton + Pyruvate => Carbon dioxide + 1-deoxy-D-xylulose 5-phosphate  (cytoplasm)
   Genes: g.241224.CDS.582

2. 1-deoxy-D-xylulose reductoisomerase, EC 1.1.1.267
   1-deoxy-D-xylulose 5-phosphate + proton + Nicotinamide adenine dinucleotide phosphate - reduced => 2-C-methyl-D-erythritol 4-phosphate + Nicotinamide adenine dinucleotide phosphate  (cytoplasm)

3. 2-C-methyl-D-erythritol 4-phosphate cytidylyltransferase, EC 2.7.7.60
   2-C-methyl-D-erythritol 4-phosphate + CTP + proton => 4-(cytidine 5-diphospho)-2-C-methyl-D-erythritol + Diphosphate  (cytoplasm)
   Genes: g.241224.CDS.1597

4. geranylgeranyltranstransferase, EC 2.5.1.81
   2-trans,6-trans,10-trans-geranylgeranyl diphosphate(3-) + Isopentenyl diphosphate => all-trans-Pentaprenyl diphosphate + Diphosphate  (cytoplasm)
   Genes: g.241224.CDS.484 or g.241224.CDS.671

5. trans-pentaprenyltranstransferase, EC 2.5.1.90
   Isopentenyl diphosphate + all-trans-Pentaprenyl diphosphate => all-trans-Hexaprenyl diphosphate + Diphosphate  (cytoplasm)
   Genes: g.241224.CDS.484 or g.241224.CDS.671

6. trans-hexaprenyltranstransferase, EC 2.5.1.30
   all-trans-Hexaprenyl diphosphate + Isopentenyl diphosphate => all-trans-Heptaprenyl diphosphate + Diphosphate  (cytoplasm)
   Genes: g.241224.CDS.484 or (g.241224.CDS.671 and unknown gene)

7. all-trans-Heptaprenyltransferase, EC 2.5.1.90
   all-trans-Heptaprenyl diphosphate + Isopentenyl diphosphate => all-trans-Octaprenyl diphosphate + Diphosphate  (cytoplasm)
   Genes: g.241224.CDS.484

Genes: g.241224.CDS.582, g.241224.CDS.484, g.241224.CDS.671, g.241224.CDS.1597